UMP biosynthesis via de novo pathway in Butyricimonas faecalis

Class: Pyrimidine metabolism. Proteins placed by automatic annotation (unreviewed entries).

Sub-pathway: (S)-dihydroorotate from bicarbonate
Step 1 of 3: carbamoyl-phosphate synthase (glutamine-hydrolyzing) (EC 6.3.5.5); glutaminase (EC 3.5.1.2). Genes: carA (D8S85_13030, A0A3Q9ITA4)
  hydrogencarbonate + L-glutamine + 2 ATP + H2O = carbamoyl phosphate + L-glutamate + 2 ADP + phosphate + 2 H(+) [RHEA:18633]
  L-glutamine + H2O = L-glutamate + NH4(+) [RHEA:15889]
Step 2 of 3: aspartate carbamoyltransferase (EC 2.1.3.2). Genes: pyrB (D8S85_07995, A0A3S9VSP4)
  carbamoyl phosphate + L-aspartate = N-carbamoyl-L-aspartate + phosphate + H(+) [RHEA:20013]

Sub-pathway: UMP from orotate
Step 1 of 2: orotate phosphoribosyltransferase (EC 2.4.2.10). Genes: pyrE (D8S85_18325, A0A3Q9ISY8)
  orotidine 5'-phosphate + diphosphate = orotate + 5-phospho-alpha-D-ribose 1-diphosphate [RHEA:10380]
Step 2 of 2: orotidine-5'-phosphate decarboxylase (EC 4.1.1.23). Genes: pyrF (D8S85_18105, A0A3Q9IQG1)
  orotidine 5'-phosphate + H(+) = UMP + CO2 [RHEA:11596]

Not placed at a step:
Member. Genes: pyrD (D8S85_02300, A0A3Q9INM8)
  (S)-dihydroorotate + A = orotate + AH2 [RHEA:18073]
Other members. Genes: D8S85_03235 (A0A3Q9IRZ6), pyrK (D8S85_02295, A0A3S9VPL7)
